EMBL GEMs Mycobacterium mantenii DSM 45255: Aromatic Compounds Degradation, B Ketoadipate pathway
Organism: Mycobacterium mantenii DSM 45255
9 reactions and 8 genes.
The model file names no subsystems; reactions are grouped by the subsystem or pathway that their identifiers have in BiGG, VMH, KEGG or MetaCyc, so a group may be only a fragment of its pathway.

1. Benzoate 1,2-dioxygenase (BZ12DOX), EC 1.14.12.10
   H+ + NADH + O2 + Benzoate -> NAD+ + Cis-1,2-Dihydroxycyclohexa-3,5-diene-1-carboxylate  (cytosol)

2. 1,2-dihydrodihydroxybenzoate dehydrogenase (BZDIOLDH), EC 1.3.1.25
   NAD+ + Cis-1,2-Dihydroxycyclohexa-3,5-diene-1-carboxylate -> CO2 + NADH + Catechol  (cytosol)
   Genes: WP_083094475.1

3. Dehydroshikimate dehydratase (DHSKDH), EC 4.2.1.118
   3-Dehydroshikimate -> H2O + 3,4-Dihydroxybenzoate  (cytosol)

4. Protocatechuate 3 4 dioxygenase (PCADYOX), EC 1.13.11.3
   O2 + 3,4-Dihydroxybenzoate -> 2 H+ + Cis,cis-Butadiene-1,2,4-tricarboxylate  (cytosol)
   Genes: WP_083094907.1 and WP_083094908.1

5. MUCCY kt (MUCCY_kt), EC 5.5.1.2
   H+ + Cis,cis-Butadiene-1,2,4-tricarboxylate -> 4-Carboxymuconolactone  (cytosol)
   Genes: WP_083094906.1

6. 4CMLCL kt (4CMLCL_kt), EC 4.1.1.44
   H+ + 4-Carboxymuconolactone -> CO2 + 5-Oxo-4,5-dihydrofuran-2-acetate  (cytosol)
   Genes: WP_083093697.1

7. 3-oxoadipate enol-lactone hydrolase (OXOAEL), EC 3.1.1.24
   H2O + 5-Oxo-4,5-dihydrofuran-2-acetate -> H+ + 3-Oxoadipate  (cytosol)
   Genes: WP_083097723.1

8. 3-oxoadipate CoA-transferase (3OADPCOAT), EC 2.8.3.6
   Succinyl-CoA + 3-Oxoadipate -> 3-Oxoadipyl-CoA + Succinate  (cytosol)

9. Vanillateoxygen oxidoreductase  demethylating (VNTDM), EC 1.14.13.82
   H+ + NADH + O2 + Vanillate -> Formaldehyde + H2O + NAD+ + 3,4-Dihydroxybenzoate  (cytosol)
   Genes: WP_083096031.1 and WP_083099396.1